# Selenocompound metabolism - Desulfofundulus kuznetsovii
KEGG pathway dku00450
Organism: Desulfofundulus kuznetsovii (Prokaryotes > Bacteria > Clostridia > Desulfofundulus)
The steps and any description are KEGG's general ones. This genome's genes are matched to them by orthology.
Class: Metabolism > Metabolism of other amino acids

Reactions:
* Hydrogen selenide => Selenophosphoric acid. ATP + Hydrogen selenide + H2O <=> AMP + Selenophosphoric acid + Orthophosphate (R03595, EC 2.7.9.3). Catalysed by selenide, water dikinase: Desku_2639.
* L-Seryl-tRNA(Sec) + Selenophosphoric acid => L-Selenocysteinyl-tRNA(Sec). L-Seryl-tRNA(Sec) + Selenophosphoric acid <=> L-Selenocysteinyl-tRNA(Sec) + Orthophosphate (R08219, EC 2.9.1.1). Catalysed by L-seryl-tRNA(Ser) seleniumtransferase: Desku_1547.
* Selenate => Adenylyl selenate. ATP + Selenate <=> Diphosphate + Adenylyl selenate (R04929, EC 2.7.7.4). Catalysed by sulfate adenylyltransferase: Desku_1071.
* L-Selenomethionine => Selenomethionyl-tRNA(Met). ATP + L-Selenomethionine + tRNA(Met) <=> AMP + Diphosphate + Selenomethionyl-tRNA(Met) (R04773, EC 6.1.1.10). Catalysed by methionyl-tRNA synthetase: Desku_0043.
* Selenite => Hydrogen selenide. Hydrogen selenide + 3 NADP+ + 3 H2O <=> Selenite + 3 NADPH + 5 H+ (R03596, EC 1.8.1.9). Catalysed by thioredoxin reductase (NADPH): Desku_1445.
* Methylselenic acid => Methaneselenol. 2 NADPH + 2 H+ + Methylselenic acid <=> 2 NADP+ + 2 H2O + Methaneselenol (R09372, EC 1.8.1.9). Catalysed by thioredoxin reductase (NADPH): Desku_1445.
